Organism: Pararcticibacter amylolyticus. Proteins placed by automatic annotation (unreviewed entries).

Sub-pathway: GMP from XMP (L-Gln route)
Step 1 of 1: GMP synthase (glutamine-hydrolyzing) (EC 6.3.5.2). Genes: guaA (DDR33_03775, A0A2U2PL59)
  XMP + L-glutamine + ATP + H2O = GMP + L-glutamate + AMP + diphosphate + 2 H(+) [RHEA:11680]

Pathway: GMP biosynthesis (purine metabolism) in Pararcticibacter amylolyticus.
